AGORA2 Bacteroides uniformis ERR2230139: Vitamin B12 metabolism
Organism: Bacteroides uniformis ERR2230139
21 reactions and 11 genes.

1. adenosylcobyric acid synthase (glutamine-hydrolysing) (ADCYRS), EC 6.3.5.10
   Adenosyl cobyrinate diamide + 4 ATP + 4 L-glutamine + 4 H2O → adenosyl-cobyric acid + 4 ADP + 4 L-glutamate + 4 H+ + 4 phosphate  (cytosol)
   Genes: ERR2230139.contigs.RAST.CDS.850

2. adenosylcobinamide-phosphate synthase (ADCPS1), EC 6.3.1.10
   adenosyl-cobyric acid + 1-Aminopropan-2-ol + ATP → Adenosyl cobinamide + ADP + H+ + phosphate  (cytosol)
   Genes: ERR2230139.contigs.RAST.CDS.848

3. Adenosyl cobinamide kinase (ADOCBIK), EC 2.7.1.156
   Adenosyl cobinamide + ATP → Adenosyl cobinamide phosphate + ADP + H+  (cytosol)
   Genes: ERR2230139.contigs.RAST.CDS.842

4. Adenosyl cobinamide phosphate guanyltransferase (ACBIPGT), EC 2.7.1.156
   Adenosyl cobinamide phosphate + GTP + H+ → Adenosine-GDP-cobinamide + Diphosphate  (cytosol)
   Genes: ERR2230139.contigs.RAST.CDS.842

5. Adenosylcobalamin 5-phosphate synthase (ADOCBLS), EC 3.1.3.73
   Adenosine-GDP-cobinamide + N1-(alpha-D-ribosyl)-5,6-dimethylbenzimidazole → Adenosylcobalamin + GMP + H+  (cytosol)
   Genes: ERR2230139.contigs.RAST.CDS.844

6. Adenosyl cobinamide kinase (GTP) (ADOCBIK2), EC 2.7.1.156
   Adenosyl cobinamide + GTP → Adenosyl cobinamide phosphate + GDP + H+  (cytosol)
   Genes: ERR2230139.contigs.RAST.CDS.842

7. Cobinamide adenyltransferase (CBIAT), EC 2.5.1.17
   ATP + Cobinamide + H+ ⇌ Adenosyl cobinamide + triphosphate(5-)  (cytosol)

8. adenosylcobinamide-phosphate synthase (ADCPS2), EC 6.3.1.10
   adenosyl-cobyric acid + D-1-Aminopropan-2-ol O-phosphate + ATP → Adenosyl cobinamide phosphate + ADP + H+ + phosphate  (cytosol)
   Genes: ERR2230139.contigs.RAST.CDS.848

9. precorrin-8X methylmutase (CPC8MM), EC 5.4.1.2
   cobalt-precorrin 8 ⇌ Cobyrinate  (cytosol)
   Genes: ERR2230139.contigs.RAST.CDS.879

10. Oxygen Independent coproporphyrinogen-III oxidase (CPPPGO2), EC 1.3.99.22
   2 S-Adenosyl-L-methionine + Coproporphyrinogen III → 2 CO2 + 2 5-Deoxyadenosine + 2 L-methionine + Protoporphyrinogen IX  (cytosol)

11. precorrin-3B C17-methyltransferase (PC17M), EC 2.1.1.131
   S-Adenosyl-L-methionine + Precorrin 3B → S-Adenosyl-L-homocysteine + 3 H+ + Precorrin 4  (cytosol)
   Genes: ERR2230139.contigs.RAST.CDS.879

12. precorrin-4 C11-methyltransferase (PC11M), EC 2.1.1.133
   S-Adenosyl-L-methionine + Precorrin 4 → S-Adenosyl-L-homocysteine + H+ + Precorrin 5  (cytosol)
   Genes: ERR2230139.contigs.RAST.CDS.881

13. precorrin-2 C20-methyltransferase (PC20M), EC 2.1.1.130
   S-Adenosyl-L-methionine + dihydrosirohydrochlorin → S-Adenosyl-L-homocysteine + H+ + Precorrin 3 A  (cytosol)
   Genes: ERR2230139.contigs.RAST.CDS.892

14. precorrin-8X methylmutase (PC8XM), EC 5.4.1.2
   H+ + Precorrin 8 → Hydrogenobyrinate  (cytosol)
   Genes: ERR2230139.contigs.RAST.CDS.879

15. alpha-ribazole 5-phosphate phosphatase (RZ5PP), EC 3.1.3.-
   N1-(5-Phospho-alpha-D-ribosyl)-5,6-dimethylbenzimidazole + H2O → phosphate + N1-(alpha-D-ribosyl)-5,6-dimethylbenzimidazole  (cytosol)
   Genes: ERR2230139.contigs.RAST.CDS.845

16. sirohydrochlorin cobaltochelatase, irreversible (SHCHCC2), EC 4.99.1.3
   Co2+ + sirohydrochlorin → cobalt-precorrin 2 + H+  (cytosol)
   Genes: ERR2230139.contigs.RAST.CDS.877 or ERR2230139.contigs.RAST.CDS.870

17. precorrin-2 C20-methyltransferase (CPC2MT), EC 2.1.1.130
   S-Adenosyl-L-methionine + cobalt-precorrin 2 → S-Adenosyl-L-homocysteine + cobalt-precorrin 3 + H+  (cytosol)
   Genes: ERR2230139.contigs.RAST.CDS.892

18. precorrin-3B C17-methyltransferase (CPC3MT), EC 2.1.1.131
   S-Adenosyl-L-methionine + cobalt-precorrin 3 → S-Adenosyl-L-homocysteine + cobalt-precorrin 4  (cytosol)
   Genes: ERR2230139.contigs.RAST.CDS.879

19. precorrin-4 C11-methyltransferase (CPC4MT), EC 2.1.1.133
   S-Adenosyl-L-methionine + cobalt-precorrin 4 → S-Adenosyl-L-homocysteine + cobalt-precorrin 5 + H+  (cytosol)
   Genes: ERR2230139.contigs.RAST.CDS.881

20. sirohydrochlorin ferrochelatase (SHCHF), EC 2.1.1.107, 1.3.1.76, 4.99.1.4
   Fe2+ + sirohydrochlorin → 3 H+ + Siroheme  (cytosol)
   Genes: ERR2230139.contigs.RAST.CDS.870

21. threonine-phosphate decarboxylase (THRPD), EC 4.1.1.81
   H+ + L-Threonine O-3-phosphate → D-1-Aminopropan-2-ol O-phosphate + CO2  (cytosol)
   Genes: ERR2230139.contigs.RAST.CDS.849